Gut microbiome atlas model msp_0355: Styrene degradation
Organism: unclassified Bacteroides (metagenomic species pangenome msp_0355)
3 reactions.
The model file names no subsystems; reactions are grouped by the subsystem or pathway that their identifiers have in BiGG, VMH, KEGG or MetaCyc, so a group may be only a fragment of its pathway.

- H2O + Acrylamide → NH3 + Acrylate in the cytosol. AMID5 (EC 3.5.1.4), no gene assigned.
- Acetyl-CoA + Acrylate ⇌ Acetate + Acrylyl-CoA in the cytosol. rxn03799 (EC 2.8.3.12), no gene assigned.
- NH3 + PACT → 2 H2O + H+ + Benzyl cyanide in the cytosol. phenylacetonitrile aminohydrolase (EC 3.5.5.1), no gene assigned.